# Alanine, aspartate and glutamate metabolism - Streptomyces chromofuscus
KEGG pathway schf00250
Organism: Streptomyces chromofuscus (Prokaryotes > Bacteria > Actinomycetota > Streptomyces)
Projected from a reference pathway through KEGG orthologs, so not all of it need apply to this organism.
Only part of this genome's gene assignments is listed here.
Class: Metabolism > Amino acid metabolism

## GABA (gamma-Aminobutyrate) shunt (module M00027, complete in this genome)
1. L-Glutamate => 4-Aminobutanoate. L-Glutamate <=> 4-Aminobutanoate + CO2 (R00261, EC 4.1.1.15). Catalysed by glutamate decarboxylase: IPT68_32080.
2. 4-Aminobutanoate <=> Succinate semialdehyde. 4-Aminobutanoate + 2-Oxoglutarate <=> Succinate semialdehyde + L-Glutamate (R01648, EC 2.6.1.19). Catalysed by 4-aminobutyrate aminotransferase: IPT68_30120; 4-aminobutyrate aminotransferase / (S)-3-amino-2-methylpropionate transaminase / 5-aminovalerate transaminase: gabT (IPT68_26910).
3. Succinate semialdehyde => Succinate. Succinate semialdehyde + NAD+ + H2O <=> Succinate + NADH + H+ (R00713, EC 1.2.1.16). Catalysed by succinate-semialdehyde dehydrogenase / glutarate-semialdehyde dehydrogenase: IPT68_01710, IPT68_05160, IPT68_21890. Alternatively: Succinate semialdehyde + NADP+ + H2O <=> Succinate + NADPH + H+ (R00714, EC 1.2.1.16, 1.2.1.79). Catalysed by succinate-semialdehyde dehydrogenase / glutarate-semialdehyde dehydrogenase: IPT68_01710, IPT68_05160, IPT68_21890.

## Further reactions
  L-Glutamate <=> Ammonia + 2-Oxoglutarate. L-Glutamate + NAD+ + H2O <=> 2-Oxoglutarate + Ammonia + NADH + H+ (R00243, EC 1.4.1.2, 1.4.1.3). Catalysed by glutamate dehydrogenase (NAD(P)+): IPT68_31780; glutamate dehydrogenase: IPT68_14485.
  L-Glutamate <=> Ammonia + 2-Oxoglutarate. L-Glutamate + NADP+ + H2O <=> 2-Oxoglutarate + Ammonia + NADPH + H+ (R00248, EC 1.4.1.13, 1.4.1.3). Catalysed by glutamate dehydrogenase (NAD(P)+): IPT68_31780; glutamate synthase (NADPH) large chain: gltB (IPT68_09470); glutamate synthase (NADPH) small chain: IPT68_09170, IPT68_09465.
  L-Glutamine + 2-Oxoglutarate => L-Glutamate. 2 L-Glutamate + NADP+ <=> L-Glutamine + 2-Oxoglutarate + NADPH + H+ (R00114, EC 1.4.1.13). Catalysed by glutamate synthase (NADPH) large chain: gltB; glutamate synthase (NADPH) small chain: IPT68_09170, IPT68_09465.
  L-Glutamate => L-Glutamine. ATP + L-Glutamate + Ammonia <=> ADP + Orthophosphate + L-Glutamine (R00253, EC 6.3.1.2). Catalysed by glutamine synthetase: IPT68_07130, glnA (IPT68_10415), IPT68_10470, IPT68_10620, IPT68_31915.
  L-Glutamine => Ammonia + L-Glutamate. L-Glutamine + H2O <=> L-Glutamate + Ammonia (R00256, EC 3.5.1.2, 6.3.5.5). Catalysed by glutaminase: IPT68_03670; carbamoyl-phosphate synthase large subunit: carB (IPT68_06450); carbamoyl-phosphate synthase small subunit: carA (IPT68_06455); phosphoribosylformylglycinamidine synthase subunit PurQ / glutaminase: purQ (IPT68_17545).
  L-Glutamine => Carbamoyl phosphate. 2 ATP + L-Glutamine + HCO3- + H2O <=> 2 ADP + Orthophosphate + L-Glutamate + Carbamoyl phosphate (R00575, EC 6.3.5.5). Catalysed by carbamoyl-phosphate synthase large subunit: carB; carbamoyl-phosphate synthase small subunit: carA.
  L-Glutamine => D-Glucosamine 6-phosphate. L-Glutamine + D-Fructose 6-phosphate <=> L-Glutamate + D-Glucosamine 6-phosphate (R00768, EC 2.6.1.16). Catalysed by glutamine---fructose-6-phosphate transaminase (isomerizing): glmS (IPT68_13640), glmS (IPT68_21655), IPT68_24170.
  L-Glutamine => 5-Phosphoribosylamine. 5-Phosphoribosylamine + Diphosphate + L-Glutamate <=> L-Glutamine + 5-Phospho-alpha-D-ribose 1-diphosphate + H2O (R01072, EC 2.4.2.14). Catalysed by amidophosphoribosyltransferase: IPT68_17525.
  (S)-1-Pyrroline-5-carboxylate <=> L-Glutamate. (S)-1-Pyrroline-5-carboxylate + NAD+ + 2 H2O <=> L-Glutamate + NADH + H+ (R00707, EC 1.2.1.88). Catalysed by 1-pyrroline-5-carboxylate dehydrogenase: pruA (IPT68_26175).
  (S)-1-Pyrroline-5-carboxylate <=> L-Glutamate. (S)-1-Pyrroline-5-carboxylate + NADP+ + 2 H2O <=> L-Glutamate + NADPH + H+ (R00708, EC 1.2.1.88). Catalysed by 1-pyrroline-5-carboxylate dehydrogenase: pruA.
  L-Alanine <=> Pyruvate. L-Alanine + 2-Oxoglutarate <=> Pyruvate + L-Glutamate (R00258, EC 2.6.1.2). Catalysed by alanine-synthesizing transaminase: IPT68_22995, IPT68_29640.
  Pyruvate => L-Alanine. L-Alanine + NAD+ + H2O <=> Pyruvate + Ammonia + NADH + H+ (R00396, EC 1.4.1.1). Catalysed by alanine dehydrogenase: ald (IPT68_08035).
  L-Aspartate <=> Oxaloacetate. L-Aspartate + 2-Oxoglutarate <=> Oxaloacetate + L-Glutamate (R00355, EC 2.6.1.1). Catalysed by aspartate aminotransferase: IPT68_21350.
  L-Aspartate => Oxaloacetate. L-Aspartate + H2O + Oxygen <=> Oxaloacetate + Ammonia + Hydrogen peroxide (R00357, EC 1.4.3.16). Catalysed by L-aspartate oxidase: IPT68_20375.
  L-Asparagine => L-Aspartate. L-Asparagine + H2O <=> L-Aspartate + Ammonia (R00485, EC 3.5.1.1). Catalysed by L-asparaginase: IPT68_10925.
  L-Aspartate <=> L-Asparagine. ATP + L-Aspartate + L-Glutamine + H2O <=> AMP + Diphosphate + L-Asparagine + L-Glutamate (R00578, EC 6.3.5.4). Catalysed by asparagine synthase (glutamine-hydrolysing): IPT68_01275.
  L-Aspartate => N6-(1,2-Dicarboxyethyl)-AMP. GTP + IMP + L-Aspartate <=> GDP + Orthophosphate + N6-(1,2-Dicarboxyethyl)-AMP (R01135, EC 6.3.4.4). Catalysed by adenylosuccinate synthase: IPT68_19605.
  N6-(1,2-Dicarboxyethyl)-AMP => Fumarate. N6-(1,2-Dicarboxyethyl)-AMP <=> Fumarate + AMP (R01083, EC 4.3.2.2). Catalysed by adenylosuccinate lyase: IPT68_05445.
  L-Aspartate => N-Carbamoyl-L-aspartate. Carbamoyl phosphate + L-Aspartate <=> Orthophosphate + N-Carbamoyl-L-aspartate (R01397, EC 2.1.3.2). Catalysed by aspartate carbamoyltransferase catalytic subunit: IPT68_06470.
  L-Aspartate => N-(L-Arginino)succinate. ATP + L-Citrulline + L-Aspartate <=> AMP + Diphosphate + N-(L-Arginino)succinate (R01954, EC 6.3.4.5). Catalysed by argininosuccinate synthase: IPT68_06915.
  N-(L-Arginino)succinate => Fumarate. N-(L-Arginino)succinate <=> Fumarate + L-Arginine (R01086, EC 4.3.2.1). Catalysed by argininosuccinate lyase: argH (IPT68_06910).

## Modules complete in this genome
  GABA (gamma-Aminobutyrate) shunt (M00027)
